Organism: Amborella trichopoda
Source: MapMan bin assignment (PLAZA 5.0)

Genes assigned to this bin (3):
- ATR0213G017
- ATR0763G026
- ATR0763G084

MapMan bin: Protein modification > phosphorylation > TKL protein kinase superfamily > LRR-VIII protein kinase families > protein kinase (LRR-VIII-2)
Identifier: 18.4.1.8.2
Parent bin: Protein modification > phosphorylation > TKL protein kinase superfamily > LRR-VIII protein kinase families
